One subsystem of EMBL GEMs Sphingobium yanoikuyae ATCC 51230, a genome-scale metabolic model of Sphingobium yanoikuyae ATCC 51230: 4 reactions and 4 genes.
The model file names no subsystems; reactions are grouped by the subsystem or pathway that their identifiers have in BiGG, VMH, KEGG or MetaCyc, so a group may be only a fragment of its pathway.

1. Deoxycytidine kinase, EC 2.7.1.145, 2.7.1.213, 2.7.1.74
   ATP + Deoxycytidine → ADP + DCMP + H+  (cytosol)

2. Phosphoribosylformylglycinamidine synthase, EC 6.3.5.3
   ATP + N2-Formyl-N1-(5-phospho-D-ribosyl)glycinamide + L-Glutamine + H2O → ADP + 2-(Formamido)-N1-(5-phospho-D-ribosyl)acetamidine + L-Glutamate + 2 H+ + Phosphate  (cytosol)
   Genes: purS and WP_004207359.1 and WP_004211211.1

3. Phosphoribosylaminoimidazole synthetase, EC 6.3.3.1
   ATP + 2-(Formamido)-N1-(5-phospho-D-ribosyl)acetamidine → ADP + 5-amino-1-(5-phospho-D-ribosyl)imidazole + H+ + Phosphate  (cytosol)
   Genes: WP_004211123.1

4. Uricase, EC 1.7.3.3
   2 H2O + O2 + Urate → Allantoin + CO2 + Hydrogen peroxide  (cytosol)

Genes: WP_004211123.1, purS, WP_004207359.1, WP_004211211.1

Subsystem: Nucleotides and nucleic acids